Organism: Jiangella anatolica. Proteins placed by automatic annotation (unreviewed entries).

Sub-pathway: (R)-pantoate from 3-methyl-2-oxobutanoate
Step 1 of 2: 3-methyl-2-oxobutanoate hydroxymethyltransferase (EC 2.1.2.11). Genes: panB (C1I92_31020, A0A2W2CH10)
  (6R)-5,10-methylene-5,6,7,8-tetrahydrofolate + 3-methyl-2-oxobutanoate + H2O = 2-dehydropantoate + (6S)-5,6,7,8-tetrahydrofolate [RHEA:11824]
Step 2 of 2: 2-dehydropantoate 2-reductase (EC 1.1.1.169). Genes: C1I92_25700 (A0A2W2AZA3)
  (R)-pantoate + NADP(+) = 2-dehydropantoate + NADPH + H(+) [RHEA:16233]

Sub-pathway: beta-alanine from L-aspartate
Step 1 of 1: aspartate 1-decarboxylase (EC 4.1.1.11). Genes: panD (C1I92_19420, A0A2W2B2Z5)
  L-aspartate + H(+) = beta-alanine + CO2 [RHEA:19497]

Sub-pathway: (R)-pantothenate from (R)-pantoate and beta-alanine
Step 1 of 1: pantoate--beta-alanine ligase (AMP-forming) (EC 6.3.2.1). Genes: panC (C1I92_05725, A0A2W2BH59)
  (R)-pantoate + beta-alanine + ATP = (R)-pantothenate + AMP + diphosphate + H(+) [RHEA:10912]

Pathway: (R)-pantothenate biosynthesis (cofactor biosynthesis) in Jiangella anatolica.
